Peroxisome - Roseicyclus marinus
KEGG pathway rmai04146
Organism: Roseicyclus marinus (Prokaryotes > Bacteria > Alphaproteobacteria > Roseicyclus)
Genes are placed on KEGG's reference pathway by orthology. The organism may not use every step.
Class: Cellular Processes > Transport and catabolism

[Genes]
- MACH21_00420: long-chain-fatty-acid--CoA ligase [K01897; EC 6.2.1.3]
- MACH21_02000: AMP-dependent synthetase [K01897; EC 6.2.1.3]
- MACH21_07620: long-chain-fatty-acid--CoA ligase [K01897; EC 6.2.1.3]
- MACH21_30950: NADH pyrophosphatase [K03426; EC 3.6.1.22]
- MACH21_31300: decarboxylase [K01578; EC 4.1.1.9]
- MACH21_02120: serine--glyoxylate aminotransferase [K00830; EC 2.6.1.44, 2.6.1.45, 2.6.1.51]
- MACH21_04870: septum site-determining protein [K00830; EC 2.6.1.44, 2.6.1.45, 2.6.1.51]
- icd (MACH21_04980): isocitrate dehydrogenase [K00031; EC 1.1.1.42]
- MACH21_01610: hydroxymethylglutaryl-CoA lyase [K01640; EC 4.1.3.4]
- hmgL (MACH21_05830): hydroxymethylglutaryl-CoA lyase [K01640; EC 4.1.3.4]
- MACH21_14690: superoxide dismutase [K04564; EC 1.15.1.1]
- MACH21_06350: serine--glyoxylate aminotransferase [K00830; EC 2.6.1.44, 2.6.1.45, 2.6.1.51]
